A KEGG organism pathway
Organism: Streptomyces ferrugineus (Prokaryotes > Bacteria > Actinomycetota > Streptomyces)
Derived from the reference map by orthology, which does not show that the pathway is active here.

## Reactions
Adipate semialdehyde => Adipate. Adipate semialdehyde + NADP+ + H2O <=> Adipate + NADPH + H+ (R05099, EC 1.2.1.4). Catalysed by NADP-dependent aldehyde dehydrogenase: IM697_12885.
5-Carboxy-2-pentenoyl-CoA => (3S)-3-Hydroxyadipyl-CoA. 5-Carboxy-2-pentenoyl-CoA + H2O <=> (3S)-3-Hydroxyadipyl-CoA (R06942, EC 4.2.1.17). Catalysed by enoyl-CoA hydratase: IM697_36005; 3-hydroxyacyl-CoA dehydrogenase / enoyl-CoA hydratase / 3-hydroxybutyryl-CoA epimerase: IM697_28625.
(3S)-3-Hydroxyadipyl-CoA => 3-Oxoadipyl-CoA. (3S)-3-Hydroxyadipyl-CoA + NAD+ <=> 3-Oxoadipyl-CoA + NADH + H+ (R06941, EC 1.1.1.35). Catalysed by 3-hydroxyacyl-CoA dehydrogenase / enoyl-CoA hydratase / 3-hydroxybutyryl-CoA epimerase: IM697_28625.

## Compounds on the reference map, across all species
Cyclohexanone; Cyclohexylamine; Cyclohexanol; 2-Hydroxycyclohexan-1-one; N-(6-Aminohexanoyl)-6-aminohexanoate; epsilon-Caprolactone; 3-Oxoadipyl-CoA; 6-Aminohexanoate; Cyclohexylsulfamate; 6-Hydroxyhexan-6-olide; trans-1,2-Cyclohexanediol; 1,8-Diazacyclotetradecane-2,9-dione; Adipate semialdehyde; 6-Hydroxyhexanoic acid; Adipate; Cyclohexane-1,2-dione; epsilon-Caprolactam; Cyclohexane; N-Cyclohexylformamide; Cyclohexyl isocyanide; cis-1,2-Cyclohexanediol; Adipyl-CoA; 5-Carboxy-2-pentenoyl-CoA; (3S)-3-Hydroxyadipyl-CoA; [N-(6-Aminohexanoyl)]n; 6-Aminohexanoate cyclic oligomer

The pathway described above: Caprolactam degradation - Streptomyces ferrugineus
KEGG pathway sfeu00930
Class: Metabolism > Xenobiotics biodegradation and metabolism

## Related pathways
Benzoate degradation
